Pathway: Teichoic acid biosynthesis - Basilea psittacipulmonis
KEGG pathway bpsi00552
Organism: Basilea psittacipulmonis (Prokaryotes > Bacteria > Betaproteobacteria > Basilea)
Derived from the reference map by orthology, which does not show that the pathway is active here.
Class: Metabolism > Glycan biosynthesis and metabolism

Teichoic acids (TAs) are a class of cell surface glycopolymers found in the cell wall of Gram-positive bacteria. They are anionic polymers consisting of glycerol phosphate (GroP) or ribitol phosphate (RboP) repeat units linked by phosphodiester bonds. There are two types of teichoic acids: wall teichoic acid (WTA), which is attached to peptidoglycan by a disaccharide linkage unit, and lipoteichoic acid (LTA), which is attached to the plasma membrane by the Glc-DAG anchor. The repat units of both WTA and LTA may further be modified by glycosyl residues and/or D-alanine esters, generating structural variations.

## Reactions
di-trans,poly-cis-Undecaprenyl diphosphate => di-trans,poly-cis-Undecaprenyl phosphate. di-trans,poly-cis-Undecaprenyl diphosphate + H2O <=> di-trans,poly-cis-Undecaprenyl phosphate + Orthophosphate (R05627, EC 3.6.1.27). Catalysed by undecaprenyl-diphosphatase: IX83_05605.
